# Fatty acid biosynthesis - Brucella melitensis bv. 1 16M
KEGG pathway bmel00061
Organism: Brucella melitensis bv. 1 16M (Prokaryotes > Bacteria > Alphaproteobacteria > Brucella)
Genes are placed on KEGG's reference pathway by orthology. The organism may not use every step.
Class: Metabolism > Lipid metabolism

## Fatty acid biosynthesis, elongation (module M00083, complete in this genome)
1) Acetyl-[acyl-carrier protein] + Malonyl-[acyl-carrier protein] => Acetoacetyl-[acp]. Acetyl-[acyl-carrier protein] + Malonyl-[acyl-carrier protein] <=> Acetoacetyl-[acp] + CO2 + Acyl-carrier protein (R04355, EC 2.3.1.179, 2.3.1.41). Catalysed by 3-oxoacyl-[acyl-carrier-protein] synthase I: DK63_1533; 3-oxoacyl-[acyl-carrier-protein] synthase II: fabF (DK63_2014), DK63_301, DK63_302.
2) Acetoacetyl-[acp] <=> (3R)-3-Hydroxybutanoyl-[acyl-carrier protein]. (3R)-3-Hydroxybutanoyl-[acyl-carrier protein] + NADP+ <=> Acetoacetyl-[acp] + NADPH + H+ (R04533, EC 1.1.1.100). Catalysed by 3-oxoacyl-[acyl-carrier protein] reductase: DK63_3183, DK63_2729, DK63_2376, fabG (DK63_2012), DK63_2959.
3) (3R)-3-Hydroxybutanoyl-[acyl-carrier protein] <=> But-2-enoyl-[acyl-carrier protein]. (3R)-3-Hydroxybutanoyl-[acyl-carrier protein] <=> But-2-enoyl-[acyl-carrier protein] + H2O (R04428, EC 4.2.1.59). Catalysed by 3-hydroxyacyl-[acyl-carrier protein] dehydratase / trans-2-decenoyl-[acyl-carrier protein] isomerase: fabA (DK63_1534); 3-hydroxyacyl-[acyl-carrier-protein] dehydratase: fabZ (DK63_588).
4) But-2-enoyl-[acyl-carrier protein] <=> Butyryl-[acp]. Butyryl-[acp] + NAD+ <=> But-2-enoyl-[acyl-carrier protein] + NADH + H+ (R04429, EC 1.3.1.9). Catalysed by enoyl-[acyl-carrier protein] reductase I: DK63_1977, DK63_1532. Alternatively: Butyryl-[acp] + NADP+ <=> But-2-enoyl-[acyl-carrier protein] + NADPH + H+ (R04430, EC 1.3.1.10). Catalysed by enoyl-[acyl-carrier protein] reductase I: DK63_1977, DK63_1532.
5) Butyryl-[acp] + Malonyl-[acyl-carrier protein] => 3-Oxohexanoyl-[acp]. Butyryl-[acp] + Malonyl-[acyl-carrier protein] <=> 3-Oxohexanoyl-[acp] + CO2 + Acyl-carrier protein (R04952, EC 2.3.1.179, 2.3.1.41). Catalysed by 3-oxoacyl-[acyl-carrier-protein] synthase I: DK63_1533; 3-oxoacyl-[acyl-carrier-protein] synthase II: fabF, DK63_301, DK63_302.
6) 3-Oxohexanoyl-[acp] <=> (3R)-3-Hydroxyhexanoyl-[acyl-carrier protein]. (3R)-3-Hydroxyhexanoyl-[acyl-carrier protein] + NADP+ <=> 3-Oxohexanoyl-[acp] + NADPH + H+ (R04953, EC 1.1.1.100). Catalysed by 3-oxoacyl-[acyl-carrier protein] reductase: DK63_3183, DK63_2729, DK63_2376, fabG, DK63_2959.
7) (3R)-3-Hydroxyhexanoyl-[acyl-carrier protein] <=> trans-Hex-2-enoyl-[acp]. (3R)-3-Hydroxyhexanoyl-[acyl-carrier protein] <=> trans-Hex-2-enoyl-[acp] + H2O (R04954, EC 4.2.1.59). Catalysed by 3-hydroxyacyl-[acyl-carrier protein] dehydratase / trans-2-decenoyl-[acyl-carrier protein] isomerase: fabA; 3-hydroxyacyl-[acyl-carrier-protein] dehydratase: fabZ.
8) trans-Hex-2-enoyl-[acp] <=> Hexanoyl-[acp]. Hexanoyl-[acp] + NAD+ <=> trans-Hex-2-enoyl-[acp] + NADH + H+ (R04955, EC 1.3.1.9). Catalysed by enoyl-[acyl-carrier protein] reductase I: DK63_1977, DK63_1532. Alternatively: Hexanoyl-[acp] + NADP+ <=> trans-Hex-2-enoyl-[acp] + NADPH + H+ (R04956, EC 1.3.1.10). Catalysed by enoyl-[acyl-carrier protein] reductase I: DK63_1977, DK63_1532.
9) Hexanoyl-[acp] + Malonyl-[acyl-carrier protein] => 3-Oxooctanoyl-[acp]. Hexanoyl-[acp] + Malonyl-[acyl-carrier protein] <=> 3-Oxooctanoyl-[acp] + CO2 + Acyl-carrier protein (R04957, EC 2.3.1.179, 2.3.1.41). Catalysed by 3-oxoacyl-[acyl-carrier-protein] synthase I: DK63_1533; 3-oxoacyl-[acyl-carrier-protein] synthase II: fabF, DK63_301, DK63_302.
10) 3-Oxooctanoyl-[acp] <=> (3R)-3-Hydroxyoctanoyl-[acyl-carrier protein]. (3R)-3-Hydroxyoctanoyl-[acyl-carrier protein] + NADP+ <=> 3-Oxooctanoyl-[acp] + NADPH + H+ (R04536, EC 1.1.1.100). Catalysed by 3-oxoacyl-[acyl-carrier protein] reductase: DK63_3183, DK63_2729, DK63_2376, fabG, DK63_2959.
11) (3R)-3-Hydroxyoctanoyl-[acyl-carrier protein] <=> trans-Oct-2-enoyl-[acp]. (3R)-3-Hydroxyoctanoyl-[acyl-carrier protein] <=> trans-Oct-2-enoyl-[acp] + H2O (R04537, EC 4.2.1.59). Catalysed by 3-hydroxyacyl-[acyl-carrier protein] dehydratase / trans-2-decenoyl-[acyl-carrier protein] isomerase: fabA; 3-hydroxyacyl-[acyl-carrier-protein] dehydratase: fabZ.
12) trans-Oct-2-enoyl-[acp] <=> Octanoyl-[acp]. Octanoyl-[acp] + NAD+ <=> trans-Oct-2-enoyl-[acp] + NADH + H+ (R04958, EC 1.3.1.9). Catalysed by enoyl-[acyl-carrier protein] reductase I: DK63_1977, DK63_1532. Alternatively: Octanoyl-[acp] + NADP+ <=> trans-Oct-2-enoyl-[acp] + NADPH + H+ (R04959, EC 1.3.1.10). Catalysed by enoyl-[acyl-carrier protein] reductase I: DK63_1977, DK63_1532.
13) Octanoyl-[acp] + Malonyl-[acyl-carrier protein] => 3-Oxodecanoyl-[acp]. Octanoyl-[acp] + Malonyl-[acyl-carrier protein] <=> 3-Oxodecanoyl-[acp] + CO2 + Acyl-carrier protein (R04960, EC 2.3.1.179, 2.3.1.41). Catalysed by 3-oxoacyl-[acyl-carrier-protein] synthase I: DK63_1533; 3-oxoacyl-[acyl-carrier-protein] synthase II: fabF, DK63_301, DK63_302.
14) 3-Oxodecanoyl-[acp] <=> (3R)-3-Hydroxydecanoyl-[acyl-carrier protein]. (3R)-3-Hydroxydecanoyl-[acyl-carrier protein] + NADP+ <=> 3-Oxodecanoyl-[acp] + NADPH (R04534, EC 1.1.1.100). Catalysed by 3-oxoacyl-[acyl-carrier protein] reductase: DK63_3183, DK63_2729, DK63_2376, fabG, DK63_2959.
15) (3R)-3-Hydroxydecanoyl-[acyl-carrier protein] <=> trans-Dec-2-enoyl-[acp]. (3R)-3-Hydroxydecanoyl-[acyl-carrier protein] <=> trans-Dec-2-enoyl-[acp] + H2O (R04535, EC 4.2.1.59). Catalysed by 3-hydroxyacyl-[acyl-carrier protein] dehydratase / trans-2-decenoyl-[acyl-carrier protein] isomerase: fabA; 3-hydroxyacyl-[acyl-carrier-protein] dehydratase: fabZ.
16) trans-Dec-2-enoyl-[acp] <=> Decanoyl-[acp]. Decanoyl-[acp] + NAD+ <=> trans-Dec-2-enoyl-[acp] + NADH + H+ (R04961, EC 1.3.1.9). Catalysed by enoyl-[acyl-carrier protein] reductase I: DK63_1977, DK63_1532. Alternatively: Decanoyl-[acp] + NADP+ <=> trans-Dec-2-enoyl-[acp] + NADPH + H+ (R04962, EC 1.3.1.10). Catalysed by enoyl-[acyl-carrier protein] reductase I: DK63_1977, DK63_1532.
17) Decanoyl-[acp] + Malonyl-[acyl-carrier protein] => 3-Oxododecanoyl-[acp]. Decanoyl-[acp] + Malonyl-[acyl-carrier protein] <=> 3-Oxododecanoyl-[acp] + CO2 + Acyl-carrier protein (R04963, EC 2.3.1.179, 2.3.1.41). Catalysed by 3-oxoacyl-[acyl-carrier-protein] synthase I: DK63_1533; 3-oxoacyl-[acyl-carrier-protein] synthase II: fabF, DK63_301, DK63_302.
18) 3-Oxododecanoyl-[acp] <=> (3R)-3-Hydroxydodecanoyl-[acyl-carrier protein]. (3R)-3-Hydroxydodecanoyl-[acyl-carrier protein] + NADP+ <=> 3-Oxododecanoyl-[acp] + NADPH + H+ (R04964, EC 1.1.1.100). Catalysed by 3-oxoacyl-[acyl-carrier protein] reductase: DK63_3183, DK63_2729, DK63_2376, fabG, DK63_2959.
19) (3R)-3-Hydroxydodecanoyl-[acyl-carrier protein] <=> trans-Dodec-2-enoyl-[acp]. (3R)-3-Hydroxydodecanoyl-[acyl-carrier protein] <=> trans-Dodec-2-enoyl-[acp] + H2O (R04965, EC 4.2.1.59). Catalysed by 3-hydroxyacyl-[acyl-carrier protein] dehydratase / trans-2-decenoyl-[acyl-carrier protein] isomerase: fabA; 3-hydroxyacyl-[acyl-carrier-protein] dehydratase: fabZ.
20) trans-Dodec-2-enoyl-[acp] <=> Dodecanoyl-[acyl-carrier protein]. Dodecanoyl-[acyl-carrier protein] + NAD+ <=> trans-Dodec-2-enoyl-[acp] + NADH + H+ (R04724, EC 1.3.1.9). Catalysed by enoyl-[acyl-carrier protein] reductase I: DK63_1977, DK63_1532. Alternatively: Dodecanoyl-[acyl-carrier protein] + NADP+ <=> trans-Dodec-2-enoyl-[acp] + NADPH + H+ (R04725, EC 1.3.1.10). Catalysed by enoyl-[acyl-carrier protein] reductase I: DK63_1977, DK63_1532.
21) Dodecanoyl-[acyl-carrier protein] + Malonyl-[acyl-carrier protein] => 3-Oxotetradecanoyl-[acp]. Dodecanoyl-[acyl-carrier protein] + Malonyl-[acyl-carrier protein] <=> 3-Oxotetradecanoyl-[acp] + CO2 + Acyl-carrier protein (R04726, EC 2.3.1.179, 2.3.1.41). Catalysed by 3-oxoacyl-[acyl-carrier-protein] synthase I: DK63_1533; 3-oxoacyl-[acyl-carrier-protein] synthase II: fabF, DK63_301, DK63_302.
22) 3-Oxotetradecanoyl-[acp] <=> (3R)-3-Hydroxytetradecanoyl-[acyl-carrier protein]. (3R)-3-Hydroxytetradecanoyl-[acyl-carrier protein] + NADP+ <=> 3-Oxotetradecanoyl-[acp] + NADPH + H+ (R04566, EC 1.1.1.100). Catalysed by 3-oxoacyl-[acyl-carrier protein] reductase: DK63_3183, DK63_2729, DK63_2376, fabG, DK63_2959.
23) (3R)-3-Hydroxytetradecanoyl-[acyl-carrier protein] <=> trans-Tetradec-2-enoyl-[acp]. (3R)-3-Hydroxytetradecanoyl-[acyl-carrier protein] <=> trans-Tetradec-2-enoyl-[acp] + H2O (R04568, EC 4.2.1.59). Catalysed by 3-hydroxyacyl-[acyl-carrier protein] dehydratase / trans-2-decenoyl-[acyl-carrier protein] isomerase: fabA; 3-hydroxyacyl-[acyl-carrier-protein] dehydratase: fabZ.
24) trans-Tetradec-2-enoyl-[acp] <=> Tetradecanoyl-[acp]. Tetradecanoyl-[acp] + NAD+ <=> trans-Tetradec-2-enoyl-[acp] + NADH + H+ (R04966, EC 1.3.1.9). Catalysed by enoyl-[acyl-carrier protein] reductase I: DK63_1977, DK63_1532. Alternatively: Tetradecanoyl-[acp] + NADP+ <=> trans-Tetradec-2-enoyl-[acp] + NADPH + H+ (R04967, EC 1.3.1.10). Catalysed by enoyl-[acyl-carrier protein] reductase I: DK63_1977, DK63_1532.
25) Tetradecanoyl-[acp] + Malonyl-[acyl-carrier protein] => 3-Oxohexadecanoyl-[acp]. Tetradecanoyl-[acp] + Malonyl-[acyl-carrier protein] <=> 3-Oxohexadecanoyl-[acp] + CO2 + Acyl-carrier protein (R04968, EC 2.3.1.179, 2.3.1.41). Catalysed by 3-oxoacyl-[acyl-carrier-protein] synthase I: DK63_1533; 3-oxoacyl-[acyl-carrier-protein] synthase II: fabF, DK63_301, DK63_302.
26) 3-Oxohexadecanoyl-[acp] <=> (3R)-3-Hydroxypalmitoyl-[acyl-carrier protein]. (3R)-3-Hydroxypalmitoyl-[acyl-carrier protein] + NADP+ <=> 3-Oxohexadecanoyl-[acp] + NADPH + H+ (R04543, EC 1.1.1.100). Catalysed by 3-oxoacyl-[acyl-carrier protein] reductase: DK63_3183, DK63_2729, DK63_2376, fabG, DK63_2959.
27) (3R)-3-Hydroxypalmitoyl-[acyl-carrier protein] <=> trans-Hexadec-2-enoyl-[acp]. (3R)-3-Hydroxypalmitoyl-[acyl-carrier protein] <=> trans-Hexadec-2-enoyl-[acp] + H2O (R04544, EC 4.2.1.59). Catalysed by 3-hydroxyacyl-[acyl-carrier protein] dehydratase / trans-2-decenoyl-[acyl-carrier protein] isomerase: fabA; 3-hydroxyacyl-[acyl-carrier-protein] dehydratase: fabZ.
28) trans-Hexadec-2-enoyl-[acp] <=> Hexadecanoyl-[acp]. Hexadecanoyl-[acp] + NAD+ <=> trans-Hexadec-2-enoyl-[acp] + NADH + H+ (R04969, EC 1.3.1.9). Catalysed by enoyl-[acyl-carrier protein] reductase I: DK63_1977, DK63_1532. Alternatively: Hexadecanoyl-[acp] + NADP+ <=> trans-Hexadec-2-enoyl-[acp] + NADPH + H+ (R04970, EC 1.3.1.10). Catalysed by enoyl-[acyl-carrier protein] reductase I: DK63_1977, DK63_1532.

## Fatty acid biosynthesis, initiation (module M00082, complete in this genome)
1) Acetyl-CoA <=> Malonyl-CoA. ATP + Acetyl-CoA + HCO3- <=> ADP + Orthophosphate + Malonyl-CoA (R00742, EC 6.4.1.2). Catalysed by acetyl-CoA carboxylase, biotin carboxylase subunit: accC (DK63_351); acetyl-CoA carboxylase carboxyl transferase subunit alpha: accA (DK63_1393); acetyl-CoA carboxylase carboxyl transferase subunit beta: accD (DK63_1471); acetyl-CoA carboxylase biotin carboxyl carrier protein: accB (DK63_352).
2) Malonyl-CoA => Malonyl-[acyl-carrier protein]. Malonyl-CoA + Acyl-carrier protein <=> CoA + Malonyl-[acyl-carrier protein] (R01626, EC 2.3.1.39). Catalysed by [acyl-carrier-protein] S-malonyltransferase: fabD (DK63_2011).
3) From the substrate of step 1: Acetyl-CoA => Acetyl-[acyl-carrier protein]. Reaction R01624. No gene is listed for this step.
4) Acetyl-[acyl-carrier protein] + Malonyl-[acyl-carrier protein] => Acetoacetyl-[acp]. Reaction R04355 (DK63_1533, fabF, DK63_301, DK63_302), as in step 1 of module M00083.
* Alternative to steps 3-4: Acetyl-CoA + Malonyl-[acyl-carrier protein] => Acetoacetyl-[acp]. Acetyl-CoA + Malonyl-[acyl-carrier protein] <=> Acetoacetyl-[acp] + CoA + CO2 (R10707, EC 2.3.1.180). Catalysed by 3-oxoacyl-[acyl-carrier-protein] synthase III: DK63_2468, fabH (DK63_229).

## Further reactions
* Hexadecanoic acid => Palmitoyl-CoA. ATP + Hexadecanoic acid + CoA <=> AMP + Palmitoyl-CoA + Diphosphate (R01280, EC 6.2.1.3). Catalysed by long-chain-fatty-acid---CoA ligase: DK63_1860.
* Acyl-[acyl-carrier protein] + Malonyl-[acyl-carrier protein] => 3-Oxoacyl-[acyl-carrier protein]. Acyl-[acyl-carrier protein] + Malonyl-[acyl-carrier protein] <=> 3-Oxoacyl-[acyl-carrier protein] + CO2 + Acyl-carrier protein (R02768, EC 2.3.1.179, 2.3.1.41). Catalysed by 3-oxoacyl-[acyl-carrier-protein] synthase I: DK63_1533; 3-oxoacyl-[acyl-carrier-protein] synthase II: fabF, DK63_301, DK63_302.
* 3-Oxoacyl-[acyl-carrier protein] <=> (3R)-3-Hydroxyacyl-[acyl-carrier protein]. (3R)-3-Hydroxyacyl-[acyl-carrier protein] + NADP+ <=> 3-Oxoacyl-[acyl-carrier protein] + NADPH + H+ (R02767, EC 1.1.1.100). Catalysed by 3-oxoacyl-[acyl-carrier protein] reductase: DK63_3183, DK63_2729, DK63_2376, fabG, DK63_2959.
* (3R)-3-Hydroxyacyl-[acyl-carrier protein] <=> trans-2,3-Dehydroacyl-[acyl-carrier protein]. (3R)-3-Hydroxyacyl-[acyl-carrier protein] <=> trans-2,3-Dehydroacyl-[acyl-carrier protein] + H2O (R10208, EC 4.2.1.59). Catalysed by 3-hydroxyacyl-[acyl-carrier protein] dehydratase / trans-2-decenoyl-[acyl-carrier protein] isomerase: fabA; 3-hydroxyacyl-[acyl-carrier-protein] dehydratase: fabZ.
* trans-2,3-Dehydroacyl-[acyl-carrier protein] <=> Acyl-[acyl-carrier protein]. Acyl-[acyl-carrier protein] + NAD+ <=> trans-2,3-Dehydroacyl-[acyl-carrier protein] + NADH + H+ (R01403, EC 1.3.1.9). Catalysed by enoyl-[acyl-carrier protein] reductase I: DK63_1977, DK63_1532.
* trans-2,3-Dehydroacyl-[acyl-carrier protein] <=> Acyl-[acyl-carrier protein]. Acyl-[acyl-carrier protein] + NADP+ <=> trans-2,3-Dehydroacyl-[acyl-carrier protein] + NADPH + H+ (R01404, EC 1.3.1.10). Catalysed by enoyl-[acyl-carrier protein] reductase I: DK63_1977, DK63_1532.
* Hexadecanoyl-[acp] + Malonyl-[acyl-carrier protein] => 3-Oxostearoyl-[acp]. Hexadecanoyl-[acp] + Malonyl-[acyl-carrier protein] <=> 3-Oxostearoyl-[acp] + Acyl-carrier protein + CO2 (R07762, EC 2.3.1.179, 2.3.1.41). Catalysed by 3-oxoacyl-[acyl-carrier-protein] synthase I: DK63_1533; 3-oxoacyl-[acyl-carrier-protein] synthase II: fabF, DK63_301, DK63_302.
* 3-Oxostearoyl-[acp] <=> (3R)-3-Hydroxyoctadecanoyl-[acyl-carrier protein]. 3-Oxostearoyl-[acp] + NADPH + H+ <=> (3R)-3-Hydroxyoctadecanoyl-[acyl-carrier protein] + NADP+ (R07763, EC 1.1.1.100). Catalysed by 3-oxoacyl-[acyl-carrier protein] reductase: DK63_3183, DK63_2729, DK63_2376, fabG, DK63_2959.
* (3R)-3-Hydroxyoctadecanoyl-[acyl-carrier protein] <=> (2E)-Octadecenoyl-[acp]. (3R)-3-Hydroxyoctadecanoyl-[acyl-carrier protein] <=> (2E)-Octadecenoyl-[acp] + H2O (R07764, EC 2.3.1.-, 4.2.1.-). Catalysed by 3-hydroxyacyl-[acyl-carrier-protein] dehydratase: fabZ.
* (2E)-Octadecenoyl-[acp] <=> Octadecanoyl-[acyl-carrier protein]. (2E)-Octadecenoyl-[acp] + NADH + H+ <=> Octadecanoyl-[acyl-carrier protein] + NAD+ (R07765, EC 1.3.1.9). Catalysed by enoyl-[acyl-carrier protein] reductase I: DK63_1977, DK63_1532.
* trans-Dec-2-enoyl-[acp] <=> cis-Dec-3-enoyl-[acp] (R07639, EC 5.3.3.14). Catalysed by 3-hydroxyacyl-[acyl-carrier protein] dehydratase / trans-2-decenoyl-[acyl-carrier protein] isomerase: fabA.
* Long-chain fatty acid => Long-chain acyl-CoA. ATP + Long-chain fatty acid + CoA <=> AMP + Diphosphate + Long-chain acyl-CoA (R00390, EC 6.2.1.3). Catalysed by long-chain-fatty-acid---CoA ligase: DK63_1860.

## Other genes on the map
* acpP (DK63_2013): acyl carrier protein [K02078]

## Modules complete in this genome
* beta-Oxidation, acyl-CoA synthesis (M00086)
* Fatty acid biosynthesis, initiation (M00082)
* Fatty acid biosynthesis, elongation (M00083)
